A KEGG organism pathway
Organism: Thermococcus kodakarensis (Prokaryotes > Archaea > Methanobacteriota > Thermococcus)
The steps and any description are KEGG's general ones. This genome's genes are matched to them by orthology.

Reactions
(S)-Methylmalonyl-CoA => (R)-Methylmalonyl-CoA. (R)-Methylmalonyl-CoA <=> (S)-Methylmalonyl-CoA (R02765, EC 5.1.99.1). Catalysed by methylmalonyl-CoA/ethylmalonyl-CoA epimerase: TK0330.
(R)-Methylmalonyl-CoA <=> Succinyl-CoA (R00833, EC 5.4.99.2). Catalysed by methylmalonyl-CoA mutase, N-terminal domain: TK1149; methylmalonyl-CoA mutase, C-terminal domain: TK0328.
Fumarate <=> (S)-Malate. (S)-Malate <=> Fumarate + H2O (R01082, EC 4.2.1.2). Catalysed by fumarate hydratase subunit alpha: TK1965; fumarate hydratase subunit beta: TK1964.
Acetoacetyl-CoA => Acetyl-CoA. 2 Acetyl-CoA <=> CoA + Acetoacetyl-CoA (R00238, EC 2.3.1.9). Catalysed by acetyl-CoA C-acetyltransferase: TK0180.
Acetyl-CoA => Pyruvate. 2 Reduced ferredoxin + Acetyl-CoA + CO2 + 2 H+ <=> 2 Oxidized ferredoxin + Pyruvate + CoA (R01196, EC 1.2.7.1, 1.2.7.11). Catalysed by pyruvate ferredoxin oxidoreductase alpha subunit: TK1983; pyruvate ferredoxin oxidoreductase beta subunit: TK1984; pyruvate ferredoxin oxidoreductase delta subunit: TK1982; 2-oxoglutarate/2-oxoacid ferredoxin oxidoreductase subunit alpha: TK1125, TK1130, TK0817; 2-oxoglutarate/2-oxoacid ferredoxin oxidoreductase subunit beta: TK1124, TK1129, TK0816; 2-oxoisovalerate/pyruvate ferredoxin oxidoreductase gamma subunit: TK1978.
Pyruvate => Phosphoenolpyruvate. ATP + Pyruvate + H2O <=> AMP + Phosphoenolpyruvate + Orthophosphate (R00199, EC 2.7.9.2). Catalysed by pyruvate, water dikinase: TK1292.
Pyruvate => Oxaloacetate. ATP + Pyruvate + HCO3- <=> ADP + Orthophosphate + Oxaloacetate (R00344, EC 6.4.1.1). Catalysed by pyruvate carboxylase subunit B: TK0990.
Succinyl-CoA => 2-Oxoglutarate. 2 Reduced ferredoxin + Succinyl-CoA + CO2 + 2 H+ <=> 2 Oxidized ferredoxin + 2-Oxoglutarate + CoA (R01197, EC 1.2.7.11, 1.2.7.3). Catalysed by 2-oxoglutarate/2-oxoacid ferredoxin oxidoreductase subunit alpha: TK1125, TK1130, TK0817; 2-oxoglutarate/2-oxoacid ferredoxin oxidoreductase subunit beta: TK1124, TK1129, TK0816; 2-oxoglutarate ferredoxin oxidoreductase subunit delta: TK1131; 2-oxoglutarate ferredoxin oxidoreductase subunit gamma: TK1123, TK1126.

Name of this pathway: Carbon fixation pathways in prokaryotes - Thermococcus kodakarensis
KEGG pathway tko00720
Class: Metabolism > Energy metabolism
